Starch biosynthesis

Organism: Zea mays
Source: Plant Reactome R-ZMA-1119477; GO: starch biosynthetic process (GO:0019252)

Inferred computationally, by protein orthology, from the curated rice pathway; names of forms and residue numbers follow that pathway's proteins.

Part of: Carbohydrate metabolism; Regulatory network of nutrient accumulation; Root gravitropism

Steps, following the curated links (steps without a link are placed after those that make their inputs):

Step 1. Glucose-6-phosphate isomerase
Inputs: Fru(6)P
Outputs: G6P
Takes place in: cytosol
Where:
  Fru(6)P = beta-D-fructofuranose 6-phosphate(2-)
  G6P = alpha-D-glucose 6-phosphate(2-)

Step 2. Glucose-6-phosphate/phosphate transport
Inputs: G6P [cytosol]
Outputs: G6P [amyloplast]
Enzyme or catalyst: OsGPT [amyloplast], glucose-6-phosphate transmembrane transporter activity
Where:
  OsGPT = any of Homologues of OsGPT1, Homologues of OsGPT2
  Homologues of OsGPT1 = any of LOC100193334, gpt
  Homologues of OsGPT2 = any of LOC100281048, LOC100279907

Step 3. Phosphoglucomutase
Inputs: G6P
Outputs: G1P
Takes place in: cytosol
Enzyme or catalyst: phosphoglucomutase, phosphoglucomutase activity (EC 5.4.2.2)
Where:
  G1P = alpha-D-glucose 1-phosphate(2-)
  phosphoglucomutase = any of Homologues of phosphoglucomutase, LOC103651489
  Homologues of phosphoglucomutase = any of LOC542358, LOC103631243, LOC542721, LOC103631244
Follows, from another pathway: UTP--glucose-1-phosphate uridylyltransferase (in Galactose degradation II)
Next: step 4, step 6
Leads on, in another pathway, to: UTP--glucose-1-phosphate uridylyltransferase (in Galactose degradation II); alpha-D-glucose 6-phosphate <=> fructose-6-phosphate [cytosol] (in Cytosolic glycolysis); UTP--glucose-1-phosphate uridylyltransferase (in Sucrose biosynthesis)

Step 4. ADP-glucose pyrophosphorylase (AGPase)
Inputs: G1P + H+ + ATP
Outputs: ADP-D-glucose + PPi
Takes place in: cytosol
Enzyme or catalyst: AGPase-cytosolic, glucose-1-phosphate adenylyltransferase activity (EC 2.7.7.27)
Where:
  ADP-D-glucose = ADP alpha-D-glucoside
  AGPase-cytosolic = complex of 2 SH2, 2 Homologues of AGPS2
  Homologues of AGPS2 = any of LOC541902, GLG1, Zm00001d025723

Step 5. Transport of ADP-glucose
Inputs: ADP-D-glucose [cytosol]
Outputs: ADP-alpha-D-glucose [amyloplast]
Where:
  ADP-alpha-D-glucose = ADP alpha-D-glucoside

Step 6. Glucose-1-phosphate adenylyltransferase (amyloplast)
Inputs: G1P + ATP + H+
Outputs: PPi + ADP-alpha-D-glucose
Takes place in: amyloplast
Enzyme or catalyst: AGPase-amyloplast-located, glucose-1-phosphate adenylyltransferase activity (EC 2.7.7.27)
Where:
  AGPase-amyloplast-located = complex of 2 LOC542072, 2 AGPL
  AGPL = any of LOC100101531, LOC542737, AGPLS3

Step 7. Starch synthase (amyloplast)
Inputs: ADP-alpha-D-glucose + (1,4-alpha-glycosyl)n
Outputs: (1,4-alpha-glycosyl)n + ADP + H+
Takes place in: amyloplast
Enzyme or catalyst: soluble Starch Synthase (SSs), alpha-1,4-glucan glucosyltransferase (ADP-glucose donor) activity (EC 2.4.1.21)
Where:
  (1,4-alpha-glycosyl)n = (1->4)-alpha-D-glucan
  soluble Starch Synthase (SSs) = any of Homologues of soluble Starch Synthase (SSIII-1), LOC100136828, LOC100170236, Ss1, soluble Starch Synthase (SSIIIA/SSIII-2) (dull1), soluble Starch Synthase (SSII-3/SSIIa) (LOC542481), Homologues of soluble Starch Synthase (SSII-2/SSIIb)
  Homologues of soluble Starch Synthase (SSIII-1) = any of LOC100101527, LOC100101528
  Homologues of soluble Starch Synthase (SSII-2/SSIIb) = any of soluble Starch Synthase (SSII-2/SSIIb) (zSSIIb), soluble Starch Synthase (SSII-2/SSIIb) (LOC100101526)
Next: step 8

Step 8. Amylopectin formation is catalyzed by the starch branching enzyme (SBE), starch de-branching (DBE) enzymes/Isoamylase (ISA), and pullulanase.
Inputs: (1,4-alpha-glycosyl)n
Outputs: amylopectin
Takes place in: amyloplast
Enzyme or catalyst: SBE and DBE enzymes, 1,4-alpha-glucan branching enzyme activity (EC 2.4.1.18)
Where:
  SBE and DBE enzymes = any of SBE1, LOC100136878, SBE1 (Zm00001d014844), ISA1 (SU1), ISA2 (Zm00001d038121), ISA3 (Zm00001d005949), zpu1

Step 9. Amylose biosynthesis by Granule-Bound Starch Synthase (GBSS)
Inputs: ADP-alpha-D-glucose + (1,4-alpha-glycosyl)n
Outputs: amylose + ADP + H+
Takes place in: amyloplast
Enzyme or catalyst: granule-bound Starch Synthase (GBSS), alpha-1,4-glucan glucosyltransferase (ADP-glucose donor) activity (EC 2.4.1.21)
Where:
  granule-bound Starch Synthase (GBSS) = any of Homologues of granule-bound starch synthase 1 (GBSSI, or Waxy), LOC100125638
  Homologues of granule-bound starch synthase 1 (GBSSI, or Waxy) = any of granule-bound starch synthase 1 (GBSSI, or Waxy) (LOC541854), granule-bound starch synthase 1 (GBSSI, or Waxy) (Zm00001d045462)

Step 10. Phosphoglucomutase (plastid stroma)
Inputs: G6P
Outputs: G1P
Takes place in: amyloplast
Enzyme or catalyst: phosphoglucomutase, phosphoglucomutase activity (EC 5.4.2.2)
Follows, from another pathway: UTP--glucose-1-phosphate uridylyltransferase (in Galactose degradation II)

Step 11. Transport of ADP from amyloplast to cytosol
Inputs: ADP [amyloplast]
Outputs: ADP [cytosol]
Enzyme or catalyst: LOC732804 [amyloplast], purine nucleotide-sugar transmembrane transporter activity

Members (39): AGPLS3, GLG1, LOC100101526, LOC100101527, LOC100101528, LOC100101531, LOC100125638, LOC100136828, LOC100136878, LOC100170236, LOC100193334, LOC100279907, LOC100281048, LOC100383547, LOC103631243, LOC103631244, LOC103651489, LOC541854, LOC541902, LOC542072, LOC542358, LOC542481, LOC542721, LOC542737, LOC732804, SBE1, SH2, SU1, Ss1, Zm00001d005949, Zm00001d014844, Zm00001d019568, Zm00001d025723, Zm00001d038121, Zm00001d045462, dull1, gpt, zSSIIb, zpu1